Lipopolysaccharide biosynthesis in Alishewanella agri BL06

Class: Bacterial outer membrane biogenesis. Proteins placed by automatic annotation (unreviewed entries).

Member: 3-deoxy-8-phosphooctulonate synthase (EC 2.5.1.55). Genes: kdsA (AGRI_07125, I9DT18)
  D-arabinose 5-phosphate + phosphoenolpyruvate + H2O = 3-deoxy-alpha-D-manno-2-octulosonate-8-phosphate + phosphate [RHEA:14053]
Member: Kdo2-lipid IVA acyltransferase (EC 2.3.1.241). Genes: lpxL (AGRI_13610, I8U2J2)
  an alpha-Kdo-(2->4)-alpha-Kdo-(2->6)-lipid IVA + a fatty acyl-[ACP] = an alpha-Kdo-(2->4)-alpha-Kdo-(2->6)-(acyl)-lipid IVA + holo-[ACP] [RHEA:69396]
